Clusters of the STRING functional association network
Organism: Phaseolus vulgaris

LL-diaminopimelate aminotransferase/aminotransferase ALD1, and Aminoacylase activity: V7B5G0_PHAVU, V7B9H2_PHAVU, V7CPC8_PHAVU, V7CXB5_PHAVU, V7CZ76_PHAVU
Cysteine and methionine metabolism: V7AQQ0_PHAVU, V7AR78_PHAVU, V7AT09_PHAVU, V7AUI4_PHAVU, V7AUQ1_PHAVU, V7AXP2_PHAVU, V7B124_PHAVU, V7B1B4_PHAVU, V7B5N5_PHAVU, V7B770_PHAVU, V7B9A5_PHAVU, V7BAZ3_PHAVU, V7BBS0_PHAVU, V7BBU1_PHAVU, V7BBV7_PHAVU, V7BDR2_PHAVU, V7BEQ9_PHAVU, V7BGT7_PHAVU, V7BH55_PHAVU, V7BIK4_PHAVU, V7BJ61_PHAVU, V7BNW7_PHAVU, V7BQ33_PHAVU, V7BRZ3_PHAVU, V7BTA4_PHAVU, V7BU28_PHAVU, V7BXP2_PHAVU, V7C2G9_PHAVU, V7C2R6_PHAVU, V7C3K1_PHAVU, V7C453_PHAVU, V7C499_PHAVU, V7C767_PHAVU, V7C7Q1_PHAVU, V7C8C7_PHAVU, V7C8H4_PHAVU, V7C943_PHAVU, V7CAR0_PHAVU, V7CAZ7_PHAVU, V7CC07_PHAVU, V7CCD2_PHAVU, V7CDL5_PHAVU, V7CET7_PHAVU, V7CIE0_PHAVU, V7CK56_PHAVU, V7CQ64_PHAVU, V7CT67_PHAVU, V7CT97_PHAVU, V7CTV7_PHAVU, V7CX68_PHAVU, V7CXL0_PHAVU, V7CYP5_PHAVU, V7CYT7_PHAVU, V7CZT0_PHAVU, V7D077_PHAVU, V7D0Q7_PHAVU, V7D144_PHAVU, V7D197_PHAVU, V7D3H8_PHAVU
Methionine metabolic process, and S-adenosylmethionine synthetase, central domain: V7AUQ1_PHAVU, V7AXP2_PHAVU, V7B124_PHAVU, V7B1B4_PHAVU, V7B9A5_PHAVU, V7BAZ3_PHAVU, V7BBS0_PHAVU, V7BBU1_PHAVU, V7BBV7_PHAVU, V7BDR2_PHAVU, V7BIK4_PHAVU, V7BJ61_PHAVU, V7BQ33_PHAVU, V7BTA4_PHAVU, V7BU28_PHAVU, V7BXP2_PHAVU, V7C2G9_PHAVU, V7C3K1_PHAVU, V7C8C7_PHAVU, V7C943_PHAVU, V7CAZ7_PHAVU, V7CC07_PHAVU, V7CTV7_PHAVU, V7CX68_PHAVU, V7CXL0_PHAVU, V7CYP5_PHAVU, V7CYT7_PHAVU, V7D077_PHAVU, V7D0Q7_PHAVU, V7D3H8_PHAVU
Mixed, incl. S-methyltransferase activity, and Cys/Met metabolism, pyridoxal phosphate-dependent enzyme: V7AUQ1_PHAVU, V7AXP2_PHAVU, V7B124_PHAVU, V7B9A5_PHAVU, V7BBU1_PHAVU, V7BIK4_PHAVU, V7BJ61_PHAVU, V7BQ33_PHAVU, V7BTA4_PHAVU, V7C2G9_PHAVU, V7C3K1_PHAVU, V7C8C7_PHAVU, V7C943_PHAVU, V7CAZ7_PHAVU, V7CTV7_PHAVU, V7CX68_PHAVU, V7CXL0_PHAVU, V7CYT7_PHAVU, V7D077_PHAVU, V7D3H8_PHAVU
S-methyltransferase activity, and Cys/Met metabolism, pyridoxal phosphate-dependent enzyme: V7B124_PHAVU, V7BBU1_PHAVU, V7BJ61_PHAVU, V7BTA4_PHAVU, V7C2G9_PHAVU, V7C3K1_PHAVU, V7C8C7_PHAVU, V7C943_PHAVU, V7CTV7_PHAVU, V7CX68_PHAVU, V7CYT7_PHAVU, V7D077_PHAVU
Cobalamin-independent synthase, N-terminal domain, and Adenosylhomocysteinase-like: V7B124_PHAVU, V7BJ61_PHAVU, V7BTA4_PHAVU, V7C8C7_PHAVU, V7C943_PHAVU, V7CX68_PHAVU, V7D077_PHAVU
Methionine catabolic process, and Homocysteine-binding domain: V7BBU1_PHAVU, V7C2G9_PHAVU, V7C3K1_PHAVU, V7CTV7_PHAVU, V7CYT7_PHAVU
Methionine salvage pathway: V7B1B4_PHAVU, V7BAZ3_PHAVU, V7BBV7_PHAVU, V7BDR2_PHAVU, V7BU28_PHAVU
Mixed, incl. 1-aminocyclopropane-1-carboxylate metabolic process, and S-adenosylmethionine synthetase, N-terminal: V7AQQ0_PHAVU, V7AR78_PHAVU, V7AT09_PHAVU, V7AUI4_PHAVU, V7B5N5_PHAVU, V7B770_PHAVU, V7BEQ9_PHAVU, V7BGT7_PHAVU, V7BNW7_PHAVU, V7BRZ3_PHAVU, V7C2R6_PHAVU, V7C453_PHAVU, V7C499_PHAVU, V7C767_PHAVU, V7C7Q1_PHAVU, V7CCD2_PHAVU, V7CDL5_PHAVU, V7CET7_PHAVU, V7CIE0_PHAVU, V7CK56_PHAVU, V7CQ64_PHAVU, V7CT67_PHAVU, V7CT97_PHAVU, V7CZT0_PHAVU, V7D144_PHAVU, V7D197_PHAVU
Mixed, incl. S-adenosylmethionine synthetase, N-terminal, and C-5 methylation of cytosine: V7AQQ0_PHAVU, V7AR78_PHAVU, V7AUI4_PHAVU, V7B5N5_PHAVU, V7BEQ9_PHAVU, V7BGT7_PHAVU, V7BRZ3_PHAVU, V7C2R6_PHAVU, V7C453_PHAVU, V7C499_PHAVU, V7C7Q1_PHAVU, V7CCD2_PHAVU, V7CDL5_PHAVU, V7CIE0_PHAVU, V7CK56_PHAVU, V7CT67_PHAVU, V7CZT0_PHAVU, V7D144_PHAVU, V7D197_PHAVU
C-5 methylation of cytosine, and S-adenosylmethionine synthetase, N-terminal: V7BGT7_PHAVU, V7BRZ3_PHAVU, V7C2R6_PHAVU, V7C453_PHAVU, V7C499_PHAVU, V7C7Q1_PHAVU, V7CCD2_PHAVU, V7CDL5_PHAVU, V7CIE0_PHAVU, V7CT67_PHAVU, V7CZT0_PHAVU, V7D144_PHAVU, V7D197_PHAVU
Mixed, incl. DNA methylase, C-5 cytosine-specific, active site, and 1-aminocyclopropane-1-carboxylate metabolic process: V7BGT7_PHAVU, V7BRZ3_PHAVU, V7C2R6_PHAVU, V7C453_PHAVU, V7C499_PHAVU, V7CT67_PHAVU, V7D144_PHAVU
1-aminocyclopropane-1-carboxylate metabolic process, and 1-aminocyclopropane-1-carboxylate oxidase activity: V7AT09_PHAVU, V7B770_PHAVU, V7BNW7_PHAVU, V7C767_PHAVU, V7CET7_PHAVU, V7CQ64_PHAVU
Polyamine metabolic process, and Hypusine synthesis from eIF5A-lysine: Q3ZM65_PHAVU, V7ARB4_PHAVU, V7AS42_PHAVU, V7AWF0_PHAVU, V7B0K7_PHAVU, V7B199_PHAVU, V7B1I2_PHAVU, V7B6B3_PHAVU, V7B7Z3_PHAVU, V7B817_PHAVU, V7BAP9_PHAVU, V7BEA5_PHAVU, V7BLV1_PHAVU, V7BMP3_PHAVU, V7BNY1_PHAVU, V7BZI7_PHAVU, V7C457_PHAVU, V7C6A1_PHAVU, V7C9E1_PHAVU, V7CAN1_PHAVU, V7CAV9_PHAVU, V7CBE3_PHAVU, V7CDF3_PHAVU, V7CJC4_PHAVU, V7D020_PHAVU
Polyamine metabolic process: V7ARB4_PHAVU, V7AS42_PHAVU, V7AWF0_PHAVU, V7B199_PHAVU, V7B1I2_PHAVU, V7B6B3_PHAVU, V7B7Z3_PHAVU, V7B817_PHAVU, V7BAP9_PHAVU, V7BEA5_PHAVU, V7BLV1_PHAVU, V7BNY1_PHAVU, V7BZI7_PHAVU, V7C6A1_PHAVU, V7C9E1_PHAVU, V7CAN1_PHAVU, V7CBE3_PHAVU, V7CDF3_PHAVU, V7CJC4_PHAVU
Polyamine metabolic process: V7ARB4_PHAVU, V7AS42_PHAVU, V7AWF0_PHAVU, V7B199_PHAVU, V7B1I2_PHAVU, V7B6B3_PHAVU, V7B817_PHAVU, V7BLV1_PHAVU, V7BNY1_PHAVU, V7C6A1_PHAVU, V7C9E1_PHAVU, V7CBE3_PHAVU, V7CDF3_PHAVU, V7CJC4_PHAVU
Flavin amine oxidase, and Ornithine decarboxylase: V7ARB4_PHAVU, V7AS42_PHAVU, V7B6B3_PHAVU, V7B817_PHAVU, V7BLV1_PHAVU, V7BNY1_PHAVU, V7CDF3_PHAVU, V7CJC4_PHAVU
Hypusine synthesis from eIF5A-lysine, and S-adenosyl-l-methionine decarboxylase leader peptide: V7B0K7_PHAVU, V7BMP3_PHAVU, V7C457_PHAVU, V7CAV9_PHAVU, V7D020_PHAVU
Glucose metabolic process, and Glycolysis: T2DLU1_PHAVU, V7AQS6_PHAVU, V7AQW8_PHAVU, V7ASE9_PHAVU, V7AWB2_PHAVU, V7AX50_PHAVU, V7AXB2_PHAVU, V7B0P3_PHAVU, V7B156_PHAVU, V7B2G6_PHAVU, V7B3G3_PHAVU, V7B5I2_PHAVU, V7B6Q3_PHAVU, V7B6Z4_PHAVU, V7B9D7_PHAVU, V7B9W8_PHAVU, V7BCB3_PHAVU, V7BET4_PHAVU, V7BH64_PHAVU, V7BKZ2_PHAVU, PFP-BETA, V7BT83_PHAVU, V7BTD0_PHAVU, V7BTL8_PHAVU, V7BWK1_PHAVU, V7C076_PHAVU, V7C0K7_PHAVU, V7C2F6_PHAVU, V7C2N5_PHAVU, V7C2R2_PHAVU, V7C3F0_PHAVU, V7C3T0_PHAVU, V7C416_PHAVU, PFK-3, V7C660_PHAVU, PFP-ALPHA, V7C855_PHAVU, V7C9N5_PHAVU, PFP-BETA-2, V7CBU7_PHAVU, V7CCR7_PHAVU, V7CF94_PHAVU, V7CH30_PHAVU, PFK-5, V7CND9_PHAVU, V7CP90_PHAVU, V7CRG0_PHAVU, V7CUE1_PHAVU, V7CUS9_PHAVU, V7CZL3_PHAVU, V7D036_PHAVU, V7D0U7_PHAVU, V7D267_PHAVU, V7D2Q4_PHAVU
Glucose metabolic process, and Pentose phosphate pathway: T2DLU1_PHAVU, V7AQW8_PHAVU, V7ASE9_PHAVU, V7AWB2_PHAVU, V7AX50_PHAVU, V7AXB2_PHAVU, V7B0P3_PHAVU, V7B156_PHAVU, V7B2G6_PHAVU, V7B3G3_PHAVU, V7B5I2_PHAVU, V7B6Q3_PHAVU, V7B6Z4_PHAVU, V7B9D7_PHAVU, V7B9W8_PHAVU, V7BCB3_PHAVU, V7BET4_PHAVU, V7BH64_PHAVU, PFP-BETA, V7BT83_PHAVU, V7BTD0_PHAVU, V7BTL8_PHAVU, V7BWK1_PHAVU, V7C076_PHAVU, V7C0K7_PHAVU, V7C2F6_PHAVU, V7C2N5_PHAVU, V7C2R2_PHAVU, V7C416_PHAVU, V7C660_PHAVU, PFP-ALPHA, V7C855_PHAVU, V7C9N5_PHAVU, PFP-BETA-2, V7CBU7_PHAVU, V7CCR7_PHAVU, V7CF94_PHAVU, PFK-5, V7CND9_PHAVU, V7CP90_PHAVU, V7CRG0_PHAVU, V7CUE1_PHAVU, V7CUS9_PHAVU, V7CZL3_PHAVU, V7D036_PHAVU, V7D0U7_PHAVU, V7D267_PHAVU, V7D2Q4_PHAVU
Gluconeogenesis, and Pentose phosphate pathway: T2DLU1_PHAVU, V7AQW8_PHAVU, V7ASE9_PHAVU, V7AX50_PHAVU, V7B0P3_PHAVU, V7B156_PHAVU, V7B2G6_PHAVU, V7B3G3_PHAVU, V7B5I2_PHAVU, V7B6Q3_PHAVU, V7B6Z4_PHAVU, V7B9D7_PHAVU, V7B9W8_PHAVU, V7BET4_PHAVU, V7BH64_PHAVU, PFP-BETA, V7BT83_PHAVU, V7BTD0_PHAVU, V7BTL8_PHAVU, V7BWK1_PHAVU, V7C2N5_PHAVU, V7C2R2_PHAVU, V7C416_PHAVU, V7C660_PHAVU, PFP-ALPHA, V7C855_PHAVU, V7C9N5_PHAVU, PFP-BETA-2, V7CBU7_PHAVU, V7CCR7_PHAVU, V7CF94_PHAVU, V7CND9_PHAVU, V7CP90_PHAVU, V7CRG0_PHAVU, V7CUE1_PHAVU, V7CUS9_PHAVU, V7CZL3_PHAVU, V7D0U7_PHAVU, V7D267_PHAVU, V7D2Q4_PHAVU
Mixed, incl. Fructose 1,6-bisphosphate metabolic process, and Insulin effects increased synthesis of Xylulose-5-Phosphate: T2DLU1_PHAVU, V7AQW8_PHAVU, V7B0P3_PHAVU, V7B3G3_PHAVU, V7B6Z4_PHAVU, V7B9D7_PHAVU, V7B9W8_PHAVU, V7BET4_PHAVU, V7BH64_PHAVU, PFP-BETA, V7BTD0_PHAVU, V7C416_PHAVU, PFP-ALPHA, V7C855_PHAVU, PFP-BETA-2, V7CBU7_PHAVU, V7CP90_PHAVU, V7CRG0_PHAVU, V7CUE1_PHAVU, V7D0U7_PHAVU, V7D2Q4_PHAVU
Mixed, incl. Pyrophosphate-dependent phosphofructokinase PfpB, and Fructose-bisphosphate aldolase class-I active site: T2DLU1_PHAVU, V7B0P3_PHAVU, V7B3G3_PHAVU, V7B6Z4_PHAVU, V7B9W8_PHAVU, V7BH64_PHAVU, PFP-BETA, V7C416_PHAVU, PFP-ALPHA, V7C855_PHAVU, PFP-BETA-2, V7CBU7_PHAVU
Transketolase family, and Transaldolase activity: V7B0P3_PHAVU, V7B3G3_PHAVU, V7B9W8_PHAVU, V7C416_PHAVU, V7C855_PHAVU, V7CBU7_PHAVU
Pyrophosphate-dependent phosphofructokinase PfpB, and Fructose-bisphosphate aldolase class-I active site: T2DLU1_PHAVU, V7B6Z4_PHAVU, V7BH64_PHAVU, PFP-BETA, PFP-ALPHA, PFP-BETA-2
glyceraldehyde-3-phosphate dehydrogenase (NADP+) (phosphorylating) activity, and Triosephosphate isomerase: V7AQW8_PHAVU, V7B9D7_PHAVU, V7BTD0_PHAVU, V7CUE1_PHAVU, V7D0U7_PHAVU
Mixed, incl. Phosphoglycerate mutase activity, and Enolase, N-terminal: V7ASE9_PHAVU, V7AX50_PHAVU, V7B156_PHAVU, V7B2G6_PHAVU, V7B5I2_PHAVU, V7B6Q3_PHAVU, V7BT83_PHAVU, V7BTL8_PHAVU, V7BWK1_PHAVU, V7C2N5_PHAVU, V7C2R2_PHAVU, V7C660_PHAVU, V7C9N5_PHAVU, V7CCR7_PHAVU, V7CF94_PHAVU, V7CND9_PHAVU, V7CUS9_PHAVU, V7CZL3_PHAVU, V7D267_PHAVU
Mixed, incl. Phosphoglycerate mutase activity, and Enolase, N-terminal: V7ASE9_PHAVU, V7AX50_PHAVU, V7B2G6_PHAVU, V7B5I2_PHAVU, V7BT83_PHAVU, V7BTL8_PHAVU, V7BWK1_PHAVU, V7C660_PHAVU, V7C9N5_PHAVU, V7CCR7_PHAVU, V7CF94_PHAVU, V7CND9_PHAVU, V7CUS9_PHAVU, V7CZL3_PHAVU
Phosphoglycerate mutase activity, and Enolase, N-terminal: V7ASE9_PHAVU, V7B2G6_PHAVU, V7B5I2_PHAVU, V7C660_PHAVU, V7CCR7_PHAVU, V7CZL3_PHAVU
Lactaldehyde dehydrogenase activity, and Triosephosphate isomerase: V7BT83_PHAVU, V7BTL8_PHAVU, V7BWK1_PHAVU, V7C9N5_PHAVU, V7CUS9_PHAVU
Mixed, incl. glyceraldehyde-3-phosphate dehydrogenase (NAD+) (phosphorylating) activity, and 3-hydroxyisobutyrate dehydrogenase-related, conserved site: c1pp, V7BA52_PHAVU, V7BC54_PHAVU, V7BUD1_PHAVU, V7C044_PHAVU, V7C3I3_PHAVU, V7C4C2_PHAVU, V7C4K6_PHAVU, V7CKS9_PHAVU, V7CTF8_PHAVU
Mixed, incl. 3-hydroxyisobutyrate dehydrogenase-related, conserved site, and Enolase: V7BA52_PHAVU, V7BC54_PHAVU, V7C044_PHAVU, V7C3I3_PHAVU, V7CTF8_PHAVU
Mixed, incl. Sedoheptulose-bisphosphatase activity, and Glyceraldehyde/Erythrose phosphate dehydrogenase family: V7AHZ3_PHAVU, V7B0C8_PHAVU, V7B0D4_PHAVU, V7B7K5_PHAVU, V7CGJ4_PHAVU, V7CZQ4_PHAVU
rRNA binding, and Ribosomal L28 family: T2DNZ2_PHAVU, V5N8B0_PHAVU, V7ADT7_PHAVU, V7AFL1_PHAVU, V7AFM0_PHAVU, V7AGZ5_PHAVU, V7AH61_PHAVU, V7AMC1_PHAVU, V7AME1_PHAVU, V7AP14_PHAVU, V7AUJ7_PHAVU, V7AUR8_PHAVU, V7AXB9_PHAVU, V7AYM0_PHAVU, V7B4K2_PHAVU, V7B7R5_PHAVU, V7BD97_PHAVU, V7BEI5_PHAVU, V7BGS1_PHAVU, V7BK78_PHAVU, V7BLK8_PHAVU, V7BPG0_PHAVU, V7BPV8_PHAVU, V7BRL1_PHAVU, V7BRX9_PHAVU, V7BSH1_PHAVU, V7BUT4_PHAVU, V7BVB2_PHAVU, V7BYL3_PHAVU, V7C1A7_PHAVU, V7C2C1_PHAVU, V7C408_PHAVU, V7C5E8_PHAVU, V7CBQ0_PHAVU, V7CEL0_PHAVU, V7CF98_PHAVU, V7CHV5_PHAVU, V7CPT8_PHAVU, V7CTY7_PHAVU, V7CW97_PHAVU
Fructose and mannose metabolism, and Glycosyl hydrolases family 32: V7ADC3_PHAVU, V7AIK8_PHAVU, V7APE6_PHAVU, V7ASD5_PHAVU, V7ASE5_PHAVU, V7ASM0_PHAVU, V7ATS6_PHAVU, V7AZV4_PHAVU, V7B1M3_PHAVU, V7B2T9_PHAVU, V7B659_PHAVU, V7B7U2_PHAVU, V7B8P7_PHAVU, V7BBV9_PHAVU, V7BDK1_PHAVU, PFK, V7BGB9_PHAVU, V7BL16_PHAVU, V7BLX0_PHAVU, V7BMW7_PHAVU, V7BP01_PHAVU, V7BUI0_PHAVU, V7BWV9_PHAVU, PFK-2, V7C2J6_PHAVU, V7C611_PHAVU, V7C671_PHAVU, V7C6G2_PHAVU, PFK-4, V7CFV4_PHAVU, V7CJ90_PHAVU, V7CKA0_PHAVU, PFK-6, V7CQ02_PHAVU, PFK-7, V7CTI4_PHAVU
Fructose and mannose metabolism: V7ADC3_PHAVU, V7ASE5_PHAVU, V7ASM0_PHAVU, V7AZV4_PHAVU, V7B1M3_PHAVU, V7B2T9_PHAVU, V7B7U2_PHAVU, V7B8P7_PHAVU, V7BDK1_PHAVU, PFK, V7BGB9_PHAVU, V7BMW7_PHAVU, V7BP01_PHAVU, V7C2J6_PHAVU, V7C611_PHAVU, V7C671_PHAVU, V7C6G2_PHAVU, PFK-4, V7CFV4_PHAVU, V7CJ90_PHAVU, PFK-6, V7CQ02_PHAVU, V7CTI4_PHAVU
Hexokinase activity, and Fructose 6-phosphate metabolic process: V7ADC3_PHAVU, V7ASE5_PHAVU, V7ASM0_PHAVU, V7AZV4_PHAVU, V7B1M3_PHAVU, V7B2T9_PHAVU, V7B8P7_PHAVU, V7BDK1_PHAVU, PFK, V7BGB9_PHAVU, V7BP01_PHAVU, V7C2J6_PHAVU, V7C671_PHAVU, V7C6G2_PHAVU, PFK-4, PFK-6, V7CQ02_PHAVU, V7CTI4_PHAVU
Glucose binding, and GDP-mannose biosynthetic process: V7ADC3_PHAVU, V7ASE5_PHAVU, V7AZV4_PHAVU, V7B1M3_PHAVU, V7B2T9_PHAVU, V7C2J6_PHAVU, V7C6G2_PHAVU, V7CTI4_PHAVU
Mixed, incl. Ribosomal protein L17, and Ribosomal protein L20, C-terminal: V5N8B0_PHAVU, V7AFM0_PHAVU, V7AGZ5_PHAVU, V7AH61_PHAVU, V7AMC1_PHAVU, V7AP14_PHAVU, V7AUJ7_PHAVU, V7AXB9_PHAVU, V7AYM0_PHAVU, V7B7R5_PHAVU, V7BD97_PHAVU, V7BGS1_PHAVU, V7BK78_PHAVU, V7BLK8_PHAVU, V7BPG0_PHAVU, V7BPV8_PHAVU, V7BRL1_PHAVU, V7BSH1_PHAVU, V7BUT4_PHAVU, V7BVB2_PHAVU, V7C408_PHAVU, V7C5E8_PHAVU, V7CBQ0_PHAVU, V7CEL0_PHAVU, V7CF98_PHAVU, V7CHV5_PHAVU, V7CPT8_PHAVU, V7CTY7_PHAVU, V7CW97_PHAVU
Mixed, incl. 6-phosphofructo-2-kinase, and Glucokinase activity: V7ASM0_PHAVU, V7B8P7_PHAVU, PFK, V7BGB9_PHAVU, V7BP01_PHAVU, V7C671_PHAVU, PFK-4, V7CQ02_PHAVU
